Predicted complex IFNA14-IFNA16-IFNA17-IFNA2 and others
Organism: Homo sapiens
Complex Portal accession: CPX-11287

Components:
UniProt P01562
IFNA2 (Interferon alpha-2, UniProt P01563)
IFNA7 (Interferon alpha-7, UniProt P01567)
IFNA5 (Interferon alpha-5, UniProt P01569)
IFNA14 (Interferon alpha-14, UniProt P01570)
IFNA17 (Interferon alpha-17, UniProt P01571)
IFNA6 (Interferon alpha-6, UniProt P05013)
IFNA4 (Interferon alpha-4, UniProt P05014)
IFNA16 (Interferon alpha-16, UniProt P05015)
ISG15 (Ubiquitin-like protein ISG15, UniProt P05161)
TRIM21 (E3 ubiquitin-protein ligase TRIM21, UniProt P19474)
IFNA8 (Interferon alpha-8, UniProt P32881)
UBA7 (Ubiquitin-like modifier-activating enzyme 7, UniProt P41226)
UBR3 (E3 ubiquitin-protein ligase UBR3, UniProt Q6ZT12)
KDF1 (Keratinocyte differentiation factor 1, UniProt Q8NAX2)

Evidence: machine learning method evidence used in automatic assertion (ECO:0008004)